# Mumia sp. ZJ1417

Carbohydrate-active enzymes of this genome, by CAZy family (locus or protein name [GenBank protein]).
Taxonomy ID: 2708082
Lineage: cellular organisms; Bacteria; Bacillati; Actinomycetota; Actinomycetes; Propionibacteriales; Nocardioidaceae; Mumia; unclassified Mumia
Glycoside Hydrolases (GH) in 32 proteins; GlycosylTransferases (GT) in 32 proteins; Carbohydrate Esterases (CE) in 4 proteins; Carbohydrate-Binding Modules (CBM) in 7 proteins

GH1
  H4N58_19000 [QMW66199.1]
  H4N58_18235 [QMW66056.1]
GH2
  H4N58_14480 [QMW65400.1]
GH3
  H4N58_15150 [QMW68500.1]
  H4N58_14080 [QMW65324.1]
  H4N58_18955 [QMW66190.1]
  H4N58_14455 [QMW65395.1]
  H4N58_05665 [QMW67392.1]
  H4N58_13020 [QMW65133.1]
  H4N58_13140 [QMW65155.1]
GH4
  H4N58_11430 [QMW64855.1]
GH13
  H4N58_13505 (TreS) [QMW65223.1]
  H4N58_13495 [QMW65221.1]
  H4N58_06675 [QMW67570.1]
  H4N58_13485 (GlgX) [QMW65219.1]
  H4N58_03795 [QMW68276.1]
GH15
  H4N58_14290 [QMW65364.1]
GH25
  H4N58_15815 [QMW65630.1]
GH65
  H4N58_00720 [QMW66547.1]
GH78
  H4N58_19650 [QMW68586.1]
GH106
  H4N58_13620 [QMW65244.1]
GH114
  H4N58_02490 [QMW66848.1]
GH171
  H4N58_00940 [QMW66586.1]
GH184
  H4N58_04850 [QMW68295.1]
GHnc
  H4N58_04560 [QMW67198.1]
  H4N58_17330 [QMW65897.1]
  H4N58_11065 [QMW64791.1]
  H4N58_17975 [QMW66010.1]
GT1
  H4N58_11555 [QMW64877.1]
GT2
  H4N58_14575 [QMW65418.1]
  H4N58_17485 [QMW65925.1]
  H4N58_02365 [QMW66824.1]
  H4N58_17560 [QMW65940.1]
  H4N58_06610 [QMW68328.1]
  H4N58_17580 [QMW65944.1]
  H4N58_03345 [QMW66987.1]
  H4N58_17490 [QMW65926.1]
  H4N58_17550 [QMW65938.1]
  H4N58_10255 [QMW64653.1]
GT4
  H4N58_02650 [QMW66874.1]
  H4N58_17610 [QMW65950.1]
  H4N58_04175 [QMW67130.1]
  H4N58_15680 [QMW65605.1]
  H4N58_04190 [QMW67133.1]
  H4N58_08875 [QMW67939.1]
  H4N58_02805 (MshA) [QMW68247.1]
  H4N58_08165 [QMW67819.1]
  H4N58_08650 [QMW67905.1]
GT20
  H4N58_03410 [QMW66998.1]
GT28
  H4N58_07870 (MurG) [QMW68359.1]
GT39
  H4N58_03995 [QMW67097.1]
GT51
  H4N58_01520 [QMW66681.1]
  H4N58_20175 [QMW66411.1]
GT119
  H4N58_07865 (FtsW) [QMW68358.1]
  H4N58_06310 (RodA) [QMW67503.1]
  H4N58_00140 [QMW66447.1]
GT126
  H4N58_02670 [QMW66878.1]
GTnc
  H4N58_04915 [QMW67259.1]
  H4N58_06585 [QMW67555.1]
  H4N58_15545 [QMW65582.1]
CE9
  H4N58_04770 (NagA) [QMW67236.1]
CE14
  H4N58_04810 (MshB) [QMW67242.1]
  H4N58_04470 (McA) [QMW68287.1]
CEnc
  H4N58_01885 [QMW66742.1]
CBM32
  H4N58_18790 [QMW66159.1]
CBM48+GH13
  H4N58_13515 (GlgB) [QMW65225.1]
CBM50
  H4N58_15445 [QMW65566.1]
CBM66
  H4N58_11715 [QMW64906.1]
CBM67+GH78
  H4N58_14180 [QMW68483.1]
  H4N58_13615 [QMW65243.1]
  H4N58_11570 [QMW64879.1]